One subsystem of Gut microbiome atlas model msp_0863, a genome-scale metabolic model of unclassified Lachnospiraceae (metagenomic species pangenome msp_0863): 17 reactions.
The model file names no subsystems; reactions are grouped by the subsystem or pathway that their identifiers have in BiGG, VMH, KEGG or MetaCyc, so a group may be only a fragment of its pathway.

- H2O + NAD -> AMP + Nicotinamide ribonucleotide in the cytosol. NAD+ phosphohydrolase (EC 3.6.1.22, 3.6.1.9), no gene assigned.
- ATP + Nicotinamide ribonucleotide <-> NAD + PPi in the cytosol. ATP:nicotinamide-nucleotide adenylyltransferase (EC 2.7.7.1, 2.7.7.18), no gene assigned.
- H2O + Nicotinamide ribonucleotide -> NH3 + Nicotinate ribonucleotide in the cytosol. Nicotinamide-D-ribonucleotide amidohydrolase (EC 3.5.1.42), no gene assigned.
- PPi + Nicotinate ribonucleotide <-> H+ + PRPP + Niacin in the cytosol. Nicotinate D-ribonucleotide:pyrophosphate phosphoribosyltransferase (EC 2.4.2.11), no gene assigned.
- CO2 + PPi + Nicotinate ribonucleotide <-> 2 H+ + PRPP + Quinolinate in the cytosol. Nicotinate-nucleotide:pyrophosphate phosphoribosyltransferase (EC 2.4.2.19), no gene assigned.
- Phosphate + Nicotinate D-ribonucleoside <-> Niacin + Ribose 1-phosphate in the cytosol. Nicotinate D-ribonucleoside:orthophosphate ribosyltransferase (EC 2.4.2.1), no gene assigned.
- Phosphate + N-Ribosylnicotinamide <-> Nicotinamide + Ribose 1-phosphate in the cytosol. N-Ribosylnicotinamide:orthophosphate ribosyltransferase (EC 2.4.2.1), no gene assigned.
- H2O + Nicotinamide -> NH3 + Niacin in the cytosol. Nicotinamide amidohydrolase (EC 3.5.1.19), no gene assigned.
- ATP + Nicotinate ribonucleotide <-> PPi + Deamido-NAD in the cytosol. ATP:nicotinamide-nucleotide adenylyltransferase (EC 2.7.7.1, 2.7.7.18), no gene assigned.
- ATP + NH3 + Deamido-NAD -> NAD + PPi + AMP in the cytosol. Deamino-NAD+:ammonia ligase (AMP-forming) (EC 6.3.1.5), no gene assigned.
- H2O + ATP + L-Glutamine + Deamido-NAD -> NAD + PPi + AMP + L-Glutamate in the cytosol. Deamido-NAD+:L-glutamine amido-ligase (AMP-forming) (EC 6.3.5.1), no gene assigned.
- H2O + Deamido-NAD -> AMP + Nicotinate ribonucleotide in the cytosol. Deamino-NAD+ nucleotidohydrolase (EC 3.6.1.9, 3.6.1.22), no gene assigned.
- H2O + Nicotinate ribonucleotide -> Phosphate + H+ + Nicotinate D-ribonucleoside in the cytosol. Nicotinate D-ribonucleotide phosphohydrolase (EC 3.1.3.5), no gene assigned.
- H2O + Nicotinamide ribonucleotide -> Phosphate + H+ + N-Ribosylnicotinamide in the cytosol. Nicotinamide ribonucleotide phosphohydrolase (EC 3.1.3.5), no gene assigned.
- ATP + NAD -> NADP + ADP in the cytosol. ATP:NAD+ 2'-phosphotransferase (EC 2.7.1.23), no gene assigned.
- O2 + L-Aspartate -> H2O2 + H+ + Iminoaspartate in the cytosol. L-aspartate oxidase (EC 1.4.3.16), no gene assigned.
- Glycerone-phosphate + Iminoaspartate -> 2 H2O + Phosphate + H+ + Quinolinate in the cytosol. quinolinate synthase (EC 2.5.1.72), no gene assigned.

Subsystem: Nicotinate and nicotinamide metabolism